D-galactose 6-phosphate degradation in Streptococcus halitosis

Class: Carbohydrate metabolism. Proteins placed by automatic annotation (unreviewed entries).

Sub-pathway: D-tagatose 6-phosphate from D-galactose 6-phosphate
Step 1 of 1: galactose-6-phosphate isomerase (EC 5.3.1.26). Genes: lacA (DB729_006070, A0A3R8LWQ0), lacB (DB729_006065, A0A426FYQ4)
  aldehydo-D-galactose 6-phosphate = keto-D-tagatose 6-phosphate [RHEA:13033]
